Tricarboxylic acid cycle in Morus notabilis

Class: Carbohydrate metabolism. Proteins placed by automatic annotation (unreviewed entries).

Sub-pathway: succinate from succinyl-CoA (ligase route)
Step 1 of 1: succinate--CoA ligase (ADP-forming) (EC 6.2.1.5). Genes: L484_005931 (W9R0G6)
  succinate + ATP + CoA = succinyl-CoA + ADP + phosphate [RHEA:17661]

Sub-pathway: fumarate from succinate (eukaryal route)
Step 1 of 1: succinate dehydrogenase (EC 1.3.5.1). Genes: L484_017682 (W9S8I7), L484_026826 (W9SD93)
  a quinone + succinate = fumarate + a quinol [RHEA:40523]
